A KEGG organism pathway
Organism: Macaca mulatta (rhesus monkey) (Eukaryotes > Animals > Mammals > Primates)
Derived from the reference map by orthology, which does not show that the pathway is active here.

[Genes]
  B3GNT2 (693396): N-acetyllactosaminide beta-1,3-N-acetylglucosaminyltransferase 2 [K00741; EC 2.4.1.149]
  ST3GAL1 (698004): CMP-N-acetylneuraminate-beta-galactosamide- alpha-2,3-sialyltransferase 1 [K00780; EC 2.4.3.2, 2.4.3.4]
  B4GALT1 (703541): beta-1,4-galactosyltransferase 1 [K07966; EC 2.4.1.22, 2.4.1.90, 2.4.1.38, 2.4.1.-]
  ST3GAL3 (703599): CMP-N-acetylneuraminate-beta-1,4-galactoside alpha-2,3-sialyltransferase isoform X1 [K00781; EC 2.4.3.6]
  B4GALT2 (704038): beta-1,4-galactosyltransferase 2 isoform X4 [K07967; EC 2.4.1.22, 2.4.1.90, 2.4.1.38, 2.4.1.-]
  CHST4 (708116): carbohydrate sulfotransferase 4 [K04746; EC 2.8.2.-]
  FUT8 (708839): alpha-(1,6)-fucosyltransferase [K00717; EC 2.4.1.68]
  ST3GAL2 (709319): CMP-N-acetylneuraminate-beta-galactosamide- alpha-2,3-sialyltransferase 2 [K03368; EC 2.4.3.2, 2.4.3.4]
  CHST6 (711570): carbohydrate sulfotransferase 6 [K09671; EC 2.8.2.-]
  B4GALT4 (711983): beta-1,4-galactosyltransferase 4 [K07969; EC 2.4.1.90, 2.4.1.275, 2.4.1.-]
  CHST2 (713994): carbohydrate sulfotransferase 2 [K04745; EC 2.8.2.-]
  CHST1 (715176): carbohydrate sulfotransferase 1 precursor [K01022; EC 2.8.2.21]
  B3GNT7 (716017): UDP-GlcNAc:betaGal beta-1,3-N-acetylglucosaminyltransferase 7 [K09664; EC 2.4.1.-]
  B4GALT3 (719920): beta-1,4-galactosyltransferase 3 [K07968; EC 2.4.1.90, 2.4.1.38, 2.4.1.-]

Name of this pathway: Glycosaminoglycan biosynthesis - keratan sulfate - Macaca mulatta (rhesus monkey)
KEGG pathway mcc00533
Class: Metabolism > Glycan biosynthesis and metabolism

Keratan sulfate (KS) is a glycosaminoglycan with the basic disaccharide unit of N-acetyllactosamine, Gal(b1-4)GlcNAc(b1-3), with sulfate esters at C-6 of GlcNAc and Gal residues. There are two types of KS distinguished by the protein linkage: type I for N-linked via the N-glycan core structure and type II for O-linked via the O-glycan core 2 structure.

[Related pathways]
  N-Glycan biosynthesis; Mucin type O-glycan biosynthesis

[References]
  Funderburgh JL. Keratan sulfate: structure, biosynthesis, and function. Glycobiology 10:951-958 (2000) doi:10.1093/glycob/10.10.951
  Seko A and Yamashita K. beta1,3-N-Acetylglucosaminyltransferase-7 (beta3Gn-T7) acts efficiently on keratan sulfate-related glycans. FEBS Lett 556:216-20 (2004) doi:10.1016/S0014-5793(03)01440-6
  Seko A et al. Beta 1,4-galactosyltransferase (beta 4GalT)-IV is specific for GlcNAc 6-O-sulfate. Beta 4GalT-IV acts on keratan sulfate-related glycans and a precursor glycan of 6-sulfosialyl-Lewis X. J Biol Chem 278:9150-8 (2003) doi:10.1074/jbc.M211480200
